A KEGG organism pathway
Organism: Misgurnus anguillicaudatus (oriental weatherfish) (Eukaryotes > Animals > Fishes > Cypriniformes)
Genes are placed on KEGG's reference pathway by orthology. The organism may not use every step.

## Reactions
- UDP-alpha-D-galactose + Procollagen 5-hydroxy-L-lysine <=> UDP + 5-(D-Galactosyloxy)-L-lysine-procollagen (R03380, EC 2.4.1.50). Catalysed by collagen beta-1,O-galactosyltransferase: colgalt2b (129414792), colgalt1a (129430644), colgalt2a (129442641), colgalt1b (129445316), cercam (129447253); lysyl hydroxylase/galactosyltransferase/glucosyltransferase: plod3 (129430632).
- UDP-glucose + 5-(D-Galactosyloxy)-L-lysine-procollagen <=> UDP + 1,2-D-Glucosyl-5-D-(galactosyloxy)-L-lysine-procollagen (R04491, EC 2.4.1.66). Catalysed by lysyl hydroxylase/galactosyltransferase/glucosyltransferase: plod3.
- UDP-N-acetyl-D-galactosamine + [Protein]-L-serine <=> UDP + Tn antigen (R05907, EC 2.4.1.41). Catalysed by polypeptide N-acetylgalactosaminyltransferase: galnt2 (129415684), galnt16 (129417928), galnt10 (129423043), galnt11 (129425865), galnt14 (129429446), 129430838, galnt6 (129431021), 129431839, galnt18a (129433466), 129433614, 129434011, 129434012, 129434013, 129434016, galnt17 (129437832), galnt9 (129439781), galnt7 (129444410), galntl6 (129444419), galnt1 (129448066), galnt18b (129450729), galnt3 (129451697), 129451841, galnt13 (129452139), galnt4 (129455194), galnt12 (129455495), 141363389, 141364316, 141364317.
- UDP-D-galactose + Tn antigen <=> UDP + Thomsen-Friedenreich antigen (R05908, EC 2.4.1.122). Catalysed by glycoprotein-N-acetylgalactosamine 3-beta-galactosyltransferase: c1galt1la (129431131), c1galt1lb (129450294); C1GALT1-specific chaperone 1: c1galt1c1 (129422056).
- Dolichyl phosphate D-mannose + [Protein]-L-serine <=> Dolichyl phosphate + G13027 (R07620, EC 2.4.1.109). Catalysed by dolichyl-phosphate-mannose-protein mannosyltransferase: pomt2 (129417991), pomt1 (129440746).
- UDP-D-xylose + G13051 <=> UDP + G03532 (R09290, EC 2.4.2.42). Catalysed by UDP-D-xylose:beta-D-glucoside alpha-1,3-D-xylosyltransferase: gxylt1b (129432604), gxylt1a (129434472), gxylt2 (129450379).
- GDP-L-fucose + [Protein]-L-serine <=> GDP + G13052 (R09295, EC 2.4.1.221). Catalysed by peptide-O-fucosyltransferase: pofut1 (129431318), pofut2 (141350147).
- UDP-N-acetyl-D-glucosamine + G13052 <=> UDP + G13053 (R09296, EC 2.4.1.222). Catalysed by fringe: rfng (129420852), lfng (129432408), mfng (129453865).
- CMP-N-acetylneuraminate + G13054 <=> CMP + G05914 (R09297, EC 2.4.3.6). Catalysed by N-acetyllactosaminide alpha-2,3-sialyltransferase (sialyltransferase 6): st3gal3b (129442481), st3gal3a (129450396).
- CMP-N-acetylneuraminate + G13054 <=> CMP + G10982 (R09298, EC 2.4.3.1). Catalysed by beta-galactoside alpha-2,6-sialyltransferase (sialyltransferase 1): st6gal1 (129423402); beta-galactoside alpha-2,6-sialyltransferase (sialyltransferase 2): st6gal2b (129451149), st6gal2a (129451481).
- UDP-D-galactose + G13053 <=> UDP + G13054 (R09299, EC 2.4.1.-). Catalysed by beta-1,4-galactosyltransferase 1: b4galt1l (129422271), b4galt1 (129444864); beta-1,4-galactosyltransferase 2: b4galt2 (129442028); beta-1,4-galactosyltransferase 3: b4galt3 (129431398), 129448542.
- UDP-N-acetyl-D-glucosamine + [Protein]-L-serine <=> UDP + G12573 (R09304, EC 2.4.1.255). Catalysed by protein O-GlcNAc transferase: ogt.1 (129421850); EGF domain-specific O-GlcNAc transferase: eogt (129427482).
- UDP-D-glucose + [Protein]-L-serine <=> UDP + G13051 (R09315, EC 2.4.1.376). Catalysed by EGF-domain serine glucosyl/xylosyltransferase: poglut1 (129444203).
- UDP-D-glucose + G13052 <=> UDP + G10981 (R09316, EC 2.4.1.-). Catalysed by UDP-glucose:O-linked fucose beta-1,3-glucosyltransferase: b3glcta (129438232).
- UDP-D-xylose + G03532 <=> UDP + G10913 (R12637, EC 2.4.2.62). Catalysed by xylosyl alpha-1,3-xylosyltransferase: xxylt1 (129427533).

## Other genes on the map
- pofut3 (129445829): GDP-fucose protein O-fucosyltransferase 3 [K09669; EC 2.4.1.221]
- pofut4 (129421857): peptide-O-fucosyltransferase [K11257; EC 2.4.1.221]

This pathway is Other types of O-glycan biosynthesis - Misgurnus anguillicaudatus (oriental weatherfish).
KEGG pathway manu00514
Class: Metabolism > Glycan biosynthesis and metabolism
